# NAC066 targets

Organism: Arabidopsis thaliana
Source: PlantRegMap

Targets from ChIP-seq or literature (6):
KNAT7, MYB46, MYB58, MYB63, MYB80, NAC010

Transcription factor gene: AT3G61910
